AGORA2 Lactobacillus amylovorus GRL1118: Ubiquinone and other terpenoid-quinone biosynthesis
Organism: Lactobacillus amylovorus GRL1118
18 reactions.
Reactions are grouped by the subsystem they have in other AGORA2 strains.

1. Hydroxybenzoate octaprenyltransferase (HBZOPT), EC 2.5.1.39
   4-hydroxybenzoate + all-trans-Octaprenyl diphosphate → 3-Octaprenyl-4-hydroxybenzoate + Diphosphate  (cytoplasm)

2. Octaprenyl-hydroxybenzoate decarboxylase (OPHBDC), EC 4.1.1.-
   3-Octaprenyl-4-hydroxybenzoate + proton → 2-Octaprenylphenol + Carbon dioxide  (cytoplasm)

3. 2-Octaprenylphenol hydroxylase (anaerobic) (OPHHX3)
   2-Octaprenylphenol + 2 ATP + 3 Water + Nicotinamide adenine dinucleotide → 2-Octaprenyl-6-hydroxyphenol + 2 ADP + 3 proton + Nicotinamide adenine dinucleotide - reduced + 2 hydrogenphosphate  (cytoplasm)

4. 2-octaprenyl-6-hydroxyphenol methylase (OHPHM), EC 2.1.1.222, 2.1.1.64
   2-Octaprenyl-6-hydroxyphenol + S-Adenosyl-L-methionine → 2-Octaprenyl-6-methoxyphenol + S-Adenosyl-L-homocysteine + proton  (cytoplasm)

5. 2-octaprenyl-6-methoxyphenol hydroxylase (anaerobic) (OMPHHX3), EC 1.14.13.-
   2-Octaprenyl-6-methoxyphenol + 2 ATP + 3 Water + Nicotinamide adenine dinucleotide → 2-Octaprenyl-6-methoxy-1,4-benzoquinol + 2 ADP + 3 proton + Nicotinamide adenine dinucleotide - reduced + 2 hydrogenphosphate  (cytoplasm)

6. 2-Octaprenyl-6-methoxy-benzoquinol methylase (OMBZLM), EC 2.1.1.201
   2-Octaprenyl-6-methoxy-1,4-benzoquinol + S-Adenosyl-L-methionine → 2-Octaprenyl-3-methyl-6-methoxy- 1,4-benzoquinol + S-Adenosyl-L-homocysteine + proton  (cytoplasm)

7. 2-Octaprenyl-3-methyl-6-methoxy-1,4-benzoquinol hydroxylase (anaerobic) (OMMBLHX3), EC 1.14.13.-
   2-Octaprenyl-3-methyl-6-methoxy- 1,4-benzoquinol + 2 ATP + 3 Water + Nicotinamide adenine dinucleotide → 2-Octaprenyl-3-methyl-5-hydroxy-6-methoxy-1,4-benzoquinol + 2 ADP + 3 proton + Nicotinamide adenine dinucleotide - reduced + 2 hydrogenphosphate  (cytoplasm)

8. 3-Dimethylubiquinonol 3-methyltransferase (DMQMT), EC 2.1.1.64
   2-Octaprenyl-3-methyl-5-hydroxy-6-methoxy-1,4-benzoquinol + S-Adenosyl-L-methionine → S-Adenosyl-L-homocysteine + proton + Ubiquinol-8  (cytoplasm)

9. S-adenosylmethione:2-demthylmenaquinone methyltransferase (menaquinone 7), reversed (AMMQT7rev), EC 2.1.1.163
   S-Adenosyl-L-homocysteine + proton + Menaquinone 7 → 2-Demethylmenaquinone 7 + S-Adenosyl-L-methionine  (cytoplasm)

10. 1,4-dihydroxy-2-naphthoate polyprenyltransferase (DHNAOT7), EC 2.5.1.74
   2-Demethylmenaquinone 7 + Carbon dioxide + Nicotinamide adenine dinucleotide - reduced + Diphosphate → 1,4-Dihydroxy-2-naphthoate + all-trans-Heptaprenyl diphosphate + Nicotinamide adenine dinucleotide  (cytoplasm)

11. 1,4-dihydroxy-2-naphthoate octaprenyltransferase (DHNAOT4), EC 2.5.1.74
   1,4-Dihydroxy-2-naphthoate + proton + all-trans-Octaprenyl diphosphate → 2-Demethylmenaquinol 8 + Carbon dioxide + Diphosphate  (cytoplasm)

12. S-adenosylmethione:2-demthylmenaquinone methyltransferase (menaquinone 8) (AMMQT8)
   2-Demethylmenaquinone 8 + S-Adenosyl-L-methionine → S-Adenosyl-L-homocysteine + proton + Menaquinone 8  (cytoplasm)

13. 2 succinyl 6 hydroxy 2 4 cyclohexadiene 1 carboxylate synthase (2S6HCC), EC 4.2.99.20, 2.2.1.9
   2-Oxoglutarate + proton + Isochorismate ⇌ 2-Succinyl-6-hydroxy-2,4-cyclohexadiene-1-carboxylate + Carbon dioxide + Pyruvate  (cytoplasm)

14. O-succinylbenzoate-CoA synthase (SUCBZS), EC 4.2.1.-
   2-Succinyl-6-hydroxy-2,4-cyclohexadiene-1-carboxylate → Water + o-Succinylbenzoate  (cytoplasm)

15. o-succinylbenzoate-CoA ligase (SUCBZL), EC 6.2.1.26
   ATP + Coenzyme A + o-Succinylbenzoate → AMP + Diphosphate + O-Succinylbenzoyl-CoA  (cytoplasm)

16. naphthoate synthase (NPHS), EC 4.1.3.36
   O-Succinylbenzoyl-CoA → Coenzyme A + 1,4-Dihydroxy-2-naphthoate  (cytoplasm)

17. 4-hydroxybenzoate:pyruvate ligase, reversible (4HPL)
   4-hydroxybenzoate + Pyruvate ⇌ chorismate  (cytoplasm)

18. Isochorismate Synthase (ICHORSi)
   chorismate → Isochorismate  (cytoplasm)